Organism: Brevibacillus laterosporus LMG 15441. Proteins placed by automatic annotation (unreviewed entries).

Sub-pathway: (S)-tetrahydrodipicolinate from L-aspartate
Step 1 of 4: aspartate kinase (EC 2.7.2.4). Genes: BRLA_c011680 (A0A075R2S5), BRLA_c045030 (A0A075R877), BRLA_c032410 (A0A075R8E2)
  L-aspartate + ATP = 4-phospho-L-aspartate + ADP [RHEA:23776]
Step 2 of 4: aspartate-semialdehyde dehydrogenase (EC 1.2.1.11). Genes: asd (BRLA_c032420, A0A075R6T5)
  L-aspartate 4-semialdehyde + phosphate + NADP(+) = 4-phospho-L-aspartate + NADPH + H(+) [RHEA:24284]
Step 3 of 4: 4-hydroxy-tetrahydrodipicolinate synthase (EC 4.3.3.7). Genes: dapA (BRLA_c032400, A0A075R4S1)
  L-aspartate 4-semialdehyde + pyruvate = (2S,4S)-4-hydroxy-2,3,4,5-tetrahydrodipicolinate + H2O + H(+) [RHEA:34171]
Step 4 of 4: 4-hydroxy-tetrahydrodipicolinate reductase (EC 1.17.1.8). Genes: dapB (BRLA_c019460, A0A075R115)
  (S)-2,3,4,5-tetrahydrodipicolinate + NAD(+) + H2O = (2S,4S)-4-hydroxy-2,3,4,5-tetrahydrodipicolinate + NADH + H(+) [RHEA:35323]
  (S)-2,3,4,5-tetrahydrodipicolinate + NADP(+) + H2O = (2S,4S)-4-hydroxy-2,3,4,5-tetrahydrodipicolinate + NADPH + H(+) [RHEA:35331]

Sub-pathway: LL-2,6-diaminopimelate from (S)-tetrahydrodipicolinate (acetylase route)
Step 1 of 3: tetrahydrodipicolinate N-acetyltransferase (EC 2.3.1.89). Genes: dapH (BRLA_c035580, A0A075RET7)
  (S)-2,3,4,5-tetrahydrodipicolinate + acetyl-CoA + H2O = L-2-acetamido-6-oxoheptanedioate + CoA [RHEA:13085]
Step 3 of 3: N-acetyldiaminopimelate deacetylase (EC 3.5.1.47). Genes: BRLA_c035560 (A0A075R9F5)
  N-acetyl-(2S,6S)-2,6-diaminopimelate + H2O = (2S,6S)-2,6-diaminopimelate + acetate [RHEA:20405]

Sub-pathway: DL-2,6-diaminopimelate from LL-2,6-diaminopimelate
Step 1 of 1: diaminopimelate epimerase (EC 5.1.1.7). Genes: dapF (BRLA_c038720, A0A075RFU8)
  (2S,6S)-2,6-diaminopimelate = meso-2,6-diaminopimelate [RHEA:15393]

Sub-pathway: L-lysine from DL-2,6-diaminopimelate
Step 1 of 1: diaminopimelate decarboxylase (EC 4.1.1.20). Genes: lysA (BRLA_c017640, A0A075R4I4)
  meso-2,6-diaminopimelate + H(+) = L-lysine + CO2 [RHEA:15101]

Pathway: L-lysine biosynthesis via DAP pathway (amino-acid biosynthesis) in Brevibacillus laterosporus LMG 15441.
